Predicted complex HECW2-ILDR1-PRRG1
Organism: Homo sapiens
Complex Portal accession: CPX-17242

Components:
1. PRRG1 (Transmembrane gamma-carboxyglutamic acid protein 1, UniProt O14668)
2. ILDR1 (Immunoglobulin-like domain-containing receptor 1, UniProt Q86SU0)
3. HECW2 (E3 ubiquitin-protein ligase HECW2, UniProt Q9P2P5)

hu.MAP: huMAP3_04262.1
Evidence: machine learning method evidence used in automatic assertion (ECO:0008004)